Organism: Eggerthia catenaformis OT 569 = DSM 20559. Proteins placed by automatic annotation (unreviewed entries).

Sub-pathway: L-asparagine from L-aspartate (ammonia route)
Step 1 of 1: aspartate--ammonia ligase (EC 6.3.1.1). Genes: asnA (HMPREF9943_00271, M2PPJ5)
  L-aspartate + NH4(+) + ATP = L-asparagine + AMP + diphosphate + H(+) [RHEA:11372]

Pathway: L-asparagine biosynthesis (amino-acid biosynthesis) in Eggerthia catenaformis OT 569 = DSM 20559.
